Organism: Asparagus officinalis
Source: MapMan bin assignment (PLAZA 5.0)

Genes assigned to this bin (3):
- evm.TU.AsparagusV1_01.2245.V1.1
- evm.TU.AsparagusV1_05.2176.V1.1
- evm.TU.AsparagusV1_01.525.V1.1

MapMan bin: Phytohormone action > signalling peptides > NCRP (non-cysteine-rich-peptide) category > GLV/RGF/CLEL-peptide activity > RGF-peptide receptor (RGFR)
Identifier: 11.10.1.8.2
Parent bin: Phytohormone action > signalling peptides > NCRP (non-cysteine-rich-peptide) category > GLV/RGF/CLEL-peptide activity
